eugenol and isoeugenol biosynthesis

Organism: Solanum lycopersicum
Source: TomatoCyc table of 20230103 (computationally predicted pathway/genome database)

Reactions in order:
1. coniferyl alcohol + acetyl-CoA => coniferyl acetate + coenzyme A (EC 2.3.1.224; RXN-9244)
   enzyme: coniferyl alcohol acetyltransferase, encoded by Solyc00g134620.3, Solyc00g135260.3, Solyc02g079490.3, Solyc03g078130.1, Solyc07g009583.1, Solyc07g014580.3, Solyc07g017320.1, Solyc07g161360.1
2. coniferyl acetate + NADPH => isoeugenol + acetate + NADP+ (EC 1.1.1.319; RXN-9246)
   enzyme: Cb-isoeugenol synthase, encoded by Solyc00g500158.1
3. coniferyl acetate + NADPH => eugenol + acetate + NADP+ (EC 1.1.1.318; RXN-9245)
   enzyme: eugenol synthase, encoded by Solyc03g033970.1, Solyc10g052500.2, Solyc10g052510.2, Solyc10g052490.2, Solyc04g080550.5
   follows step 1

Genes (14): Solyc00g134620, Solyc00g135260, Solyc02g079490, Solyc03g078130, Solyc07g009583, Solyc07g014580, Solyc07g017320, Solyc07g161360, Solyc00g500158, Solyc03g033970, Solyc10g052500, Solyc10g052510, Solyc10g052490, Solyc04g080550

Identifier: PWY-5859
Pathway class: Cinnamate Biosynthesis
Linked pathways: coniferyl alcohol -> phenylpropanoid biosynthesis
Evidence in the reference record: computational

Summary (from the reference record of this pathway):
Eugenol and isoeugenol are scent volatiles of the phenylpropene type that plants emit as attractants and in defense. The phenylpropenes have a phenyl ring with a propenyl side chain derived from coumaryl, coniferyl and sinapyl alcohol which precursors of the lignin biosynthetic pathway [PMID 17912370]. Eugenol has been in the forefront of the spice trade since ancient times, the food-preserving and analgesic properties of eugenol-rich clove has led discoveries of new nations and trade routes. The characteristic scent of basil plant is due to the volatile eugenol, produced by the enzyme eugenol synthase [PMID 17912370]. The antimicrobial properties of neutrophils are shown to be inhibited by eugenol [PMID 18215676]. Different plants emit them in combinations of varying amounts which imparts the distinctive aromas of flowers, in Clarkia the flowers emit an equal mixture of eugenol and isogenol giving them strong scents [PMID 18208524] and in Petunia the flowers emit more isoeugenol and small amounts of eugenol having odor similar to freshly cut herbs. The emission of these scent volatiles are diurnal in Petunia, the maximum being at midnight [PMID 17241449].
